UMP biosynthesis via salvage pathway in Gordonia neofelifaecis NRRL B-59395

Class: Pyrimidine metabolism. Proteins placed by automatic annotation (unreviewed entries).

Other members. Genes: SCNU_03417 (F1YFZ1)
